Inorganic Ion Transport and Metabolism in Arabia massiliensis Marseille P3078
Subsystem of EMBL GEMs Arabia massiliensis Marseille P3078, a genome-scale metabolic model of Arabia massiliensis Marseille P3078. It holds 30 reactions and 12 genes.
The model file names no subsystems; reactions are grouped by the subsystem or pathway that their identifiers have in BiGG, VMH, KEGG or MetaCyc, so a group may be only a fragment of its pathway.

1. Chloride transport out via proton antiport (2:1) (periplasm) (CLt3_2pp)
   H+ [cytosol] + 2 Chloride [periplasm] => 2 Chloride [cytosol] + H+ [periplasm]
   Genes: WP_080797285.1

2. Fe-enterobactin transport via ABC system (periplasm) (FEENTERabcpp), EC 3.6.3.34
   ATP [cytosol] + H2O [cytosol] + Fe-enterobactin [periplasm] => ADP [cytosol] + Fe-enterobactin [cytosol] + H+ [cytosol] + Phosphate [cytosol]

3. Fe-enterobactin reduction (Fe(III)-unloading) (FEENTERR1)
   FADH2 + 2 Fe-enterobactin => 2 Enterochelin + FAD + 2 Fe2+ + 2 H+  (cytosol)

4. Iron (Fe+2) transport out via proton antiport (periplasm) (FE2t3pp)
   Fe2+ [cytosol] + H+ [periplasm] => H+ [cytosol] + Fe2+ [periplasm]
   Genes: WP_080797185.1

5. Iron (II) transport via ABC system (periplasm) (FE2abcpp)
   ATP [cytosol] + H2O [cytosol] + Fe2+ [periplasm] => ADP [cytosol] + Fe2+ [cytosol] + H+ [cytosol] + Phosphate [cytosol]
   Genes: WP_080798083.1

6. Iron (+2) transport in via permease (no H+) (FE2tpp)
   Fe2+ [periplasm] => Fe2+ [cytosol]
   Genes: WP_080801521.1

7. Enterochelin transport (secretion periplasm) (FEENTERtex)
   Enterochelin [periplasm] + H+ [periplasm] => H+ [cytosol] + Enterochelin [extracellular space]

8. Magnesium (Mg+2) transport in/out via proton antiport (periplasm) (MG2t3_2pp)
   2 H+ [cytosol] + Magnesium [periplasm] <=> Magnesium [cytosol] + 2 H+ [periplasm]

9. Magnesium (Mg+2) ABC transporter (ubtake, periplasm) (MG2uabcpp), EC 3.6.3.2
   ATP [cytosol] + H2O [cytosol] + Magnesium [periplasm] => ADP [cytosol] + H+ [cytosol] + Magnesium [cytosol] + Phosphate [cytosol]
   Genes: WP_080797543.1

10. Sodium proton antiporter (H:NA is 1.5) (periplasm) (NAt3_1p5pp)
   2 Sodium [cytosol] + 3 H+ [periplasm] => 3 H+ [cytosol] + 2 Sodium [periplasm]

11. Ammonia reversible transport (periplasm) (NH4tpp)
   Ammonium [periplasm] <=> Ammonium [cytosol]
   Genes: WP_080799481.1 (can also be spontaneous)

12. Phosphate reversible transport via symport (periplasm) (PIt2rpp)
   H+ [periplasm] + Phosphate [periplasm] <=> H+ [cytosol] + Phosphate [cytosol]
   Genes: WP_080799852.1

13. Salmochelin S4 Fe III transport via ABC system periplasm (SALCHS4FEabcpp)
   ATP [cytosol] + H2O [cytosol] + Salmochelin-S4-Fe-III [periplasm] => ADP [cytosol] + H+ [cytosol] + Phosphate [cytosol] + Salmochelin-S4-Fe-III [cytosol]

14. Salmochelin S4 Fe III reduction Fe III unloading (SALCHS4FER1)
   FADH2 + 2 Salmochelin-S4-Fe-III => FAD + 2 Fe2+ + 2 H+ + 2 Salmochelin-S4  (cytosol)

15. Salmochelin S4 transport secretion periplasm (SALCHS4tex)
   H+ [periplasm] + Salmochelin-S4 [periplasm] => H+ [cytosol] + Salmochelin-S4 [extracellular space]

16. Cadmium (Cd+2) ABC transporter (periplasm) (CD2abcpp), EC 3.6.3.46
   ATP [cytosol] + Cadmium [cytosol] + H2O [cytosol] => ADP [cytosol] + H+ [cytosol] + Phosphate [cytosol] + Cadmium [periplasm]
   Genes: WP_080797416.1

17. Cadmium (+2) transport in via permease (no H+) (CD2tpp)
   Cadmium [periplasm] => Cadmium [cytosol]
   Genes: WP_080801521.1

18. Cadmium (Cd+2) transport out via proton antiport (periplasm) (CD2t3pp)
   Cadmium [cytosol] + H+ [periplasm] => H+ [cytosol] + Cadmium [periplasm]
   Genes: WP_080797185.1

19. Cobalt (Co+2) ABC transporter (periplasm) (COBALT2abcpp)
   ATP [cytosol] + Co2+ [cytosol] + H2O [cytosol] => ADP [cytosol] + H+ [cytosol] + Phosphate [cytosol] + Co2+ [periplasm]
   Genes: WP_080797416.1

20. Cobalt transport in via permease (no H+) (COBALT2tpp)
   Co2+ [periplasm] => Co2+ [cytosol]
   Genes: WP_080801521.1

21. Cobalt (Co+2) transport out via proton antiport (periplasm) (COBALT2t3pp)
   Co2+ [cytosol] + H+ [periplasm] => H+ [cytosol] + Co2+ [periplasm]
   Genes: WP_080797185.1

22. Copper (Cu+2) ABC transporter (periplasm) (CU2abcpp), EC 3.6.3.4
   ATP [cytosol] + Cu2+ [cytosol] + H2O [cytosol] => ADP [cytosol] + H+ [cytosol] + Phosphate [cytosol] + Cu2+ [periplasm]
   Genes: WP_080797408.1 or WP_080797416.1

23. Copper transport in via permease (no H+) (CU2tpp)
   Cu2+ [periplasm] => Cu2+ [cytosol]
   Genes: WP_080801521.1

24. Potassium transport in via proton symport (periplasm) (Kt2pp)
   H+ [periplasm] + Potassium [periplasm] => H+ [cytosol] + Potassium [cytosol]
   Genes: WP_080800455.1

25. Potassium transport out via proton antiport (periplasm) (Kt3pp)
   Potassium [cytosol] + H+ [periplasm] => H+ [cytosol] + Potassium [periplasm]
   Genes: WP_080797567.1

26. Manganese (Mn+2) transport out via proton antiport (periplasm) (MN2t3pp)
   Mn2+ [cytosol] + H+ [periplasm] => H+ [cytosol] + Mn2+ [periplasm]
   Genes: WP_080797185.1

27. Manganese transport in via permease (no H+) (MN2tpp)
   Mn2+ [periplasm] => Mn2+ [cytosol]
   Genes: WP_080801521.1

28. Zinc (Zn+2) ABC transporter, efflux (periplasm) (ZN2abcpp), EC 3.6.3.5
   ATP [cytosol] + H2O [cytosol] + Zinc [cytosol] => ADP [cytosol] + H+ [cytosol] + Phosphate [cytosol] + Zinc [periplasm]
   Genes: WP_080797416.1 or WP_080797417.1

29. Zinc transport in via permease (no H+) (ZN2tpp)
   Zinc [periplasm] => Zinc [cytosol]
   Genes: WP_080801521.1

30. Zinc (Zn+2) transport out via proton antiport (periplasm) (ZN2t3pp)
   Zinc [cytosol] + H+ [periplasm] => H+ [cytosol] + Zinc [periplasm]
   Genes: WP_080797185.1

Genes: WP_080797416.1, WP_080797185.1, WP_080801521.1, WP_080797285.1, WP_080797408.1, WP_080798083.1, WP_080800455.1, WP_080797567.1, WP_080797543.1, WP_080799481.1, WP_080799852.1, WP_080797417.1